Arcticibacterium luteifluviistationis SM1504
============================================

Carbohydrate-active enzymes of this genome, by CAZy family (locus or protein name [GenBank protein]).
Taxonomy ID: 1784714
Lineage: cellular organisms; Bacteria; Pseudomonadati; FCB group; Bacteroidota/Chlorobiota group; Bacteroidota; Cytophagia; Cytophagales; Leadbetterellaceae; Arcticibacterium
Glycoside Hydrolases (GH) in 79 proteins; GlycosylTransferases (GT) in 63 proteins; Polysaccharide Lyases (PL) in 10 proteins; Carbohydrate Esterases (CE) in 16 proteins; Carbohydrate-Binding Modules (CBM) in 20 proteins

GH2 (5): DJ013_00550 [AWV96760.1]; DJ013_00570 [AWV96763.1]; DJ013_14995 [AWV99395.1]; DJ013_09070 [AWV98312.1]; DJ013_10140 [AWV98511.1]
GH3 (3): DJ013_12960 [AWV99025.1]; DJ013_14660 [AWV99336.1]; DJ013_15575 [AWV99506.1]
GH5 (2): DJ013_04540 [AWV97476.1]; DJ013_13375 [AWV99104.1]
GH5+CBM4 (1): DJ013_21585 [AWW00634.1]
GH10 (3): DJ013_05430 [AWV97634.1]; DJ013_20405 [AWW00409.1]; endo-β-1,4-glucanase (AlCMCase;DJ013_18025) [AWV99964.1]
GH13 (2): DJ013_02955 [AWW00775.1]; DJ013_20760 [AWW00477.1]
GH15 (1): DJ013_01960 [AWV97006.1]
GH16 (1): DJ013_08110 [AWV98137.1]
GH18 (1): DJ013_08250 [AWV98164.1]
GH20 (3): DJ013_12530 [AWV98951.1]; DJ013_11715 [AWV98802.1]; DJ013_14180 [AWV99250.1]
GH23+CBM50+CBM50 (1): DJ013_03040 [AWV97199.1]
GH23+CBM50+CBM50+CBM50 (1): DJ013_21860 [AWW00687.1]
GH23+CBM50+CBM50+CBM50+CBM50 (1): DJ013_09275 [AWV98352.1]
GH24 (1): DJ013_04770 [AWV97515.1]
GH25 (1): DJ013_03050 [AWV97201.1]
GH26 (2): DJ013_02650 [AWW00772.1]; DJ013_16945 [AWW00949.1]
GH28 (1): DJ013_08865 [AWV98273.1]
GH29 (3): DJ013_05505 [AWV97648.1]; DJ013_18940 [AWW00130.1]; DJ013_09435 [AWV98380.1]
GH30 (2): DJ013_10320 [AWV98542.1]; DJ013_11965 [AWV98847.1]
GH31 (1): DJ013_02730 [AWV97145.1]
GH32 (1): DJ013_14640 [AWV99333.1]
GH33 (3): DJ013_03255 [AWV97239.1]; DJ013_02065 [AWV97025.1]; neuraminidase [AWV98504.1]
GH43 (2): DJ013_05440 [AWV97636.1]; DJ013_04795 [AWV97518.1]
GH51 (1): DJ013_08875 [AWV98275.1]
GH53 (1): DJ013_20740 [AWW00473.1]
GH65 (1): DJ013_02945 (fragment) [AWV97185.1]
GH78 (2): DJ013_00635 [AWV96776.1]; DJ013_04545 [AWV97477.1]
GH88 (2): DJ013_04905 [AWW00808.1]; DJ013_05605 [AWW00817.1]
GH92 (1): DJ013_02565 [AWV97114.1]
GH95 (2): DJ013_04710 [AWV97504.1]; DJ013_15565 [AWV99504.1]
GH97 (3): DJ013_05485 [AWV97644.1]; DJ013_02315 [AWV97072.1]; DJ013_05465 [AWW00816.1]
GH106 (1): DJ013_14615 [AWV99328.1]
GH109 (1): DJ013_09790 [AWW00863.1]
GH110 (1): DJ013_17130 [AWV99802.1]
GH113 (1): DJ013_08680 [AWW00850.1]
GH117 (4): DJ013_00555 [AWV96761.1]; DJ013_05460 [AWV97640.1]; DJ013_00410 [AWV96734.1]; DJ013_14360 [AWV99283.1]
GH137 (1): DJ013_04555 [AWW00800.1]
GH140 (2): DJ013_15130 [AWV99421.1]; DJ013_14280 [AWV99268.1]
GH141 (1): DJ013_05550 [AWV97657.1]
GH163 (1): DJ013_04625 [AWW00803.1]
GH171 (1): DJ013_09570 [AWV98407.1]
GH177 (1): DJ013_10595 [AWV98591.1]
GHnc (5): DJ013_02965 [AWV97187.1]; DJ013_01690 [AWV96954.1]; DJ013_01705 [AWV96957.1]; DJ013_12655 [AWV98970.1]; DJ013_15950 [AWV99580.1]
GT1 (1): DJ013_05390 [AWV97627.1]
GT2 (26): DJ013_06325 [AWV97803.1]; DJ013_01030 [AWV96840.1]; DJ013_00015 [AWV96664.1]; DJ013_04020 [AWV97382.1]; DJ013_03285 [AWV97245.1]; DJ013_14810 [AWV99362.1]; DJ013_18215 [AWV99995.1]; DJ013_21645 [AWW00646.1]; DJ013_14815 [AWV99363.1]; DJ013_18210 [AWV99994.1]; DJ013_06630 [AWV97859.1]; DJ013_06645 [AWV97862.1]; DJ013_21910 [AWW00697.1]; DJ013_19570 [AWW00251.1]; DJ013_10660 [AWV98604.1]; DJ013_16385 [AWV99663.1]; DJ013_19140 [AWW00169.1]; DJ013_17590 [AWW00957.1]; DJ013_08635 [AWV98232.1]; DJ013_16475 [AWV99680.1]; DJ013_18325 [AWW00017.1]; DJ013_17585 [AWV99885.1]; DJ013_18205 [AWV99993.1]; DJ013_17500 [AWV99871.1]; DJ013_07110 [AWV97949.1]; DJ013_13355 [AWV99100.1]
GT3 (1): DJ013_17310 [AWV99835.1]
GT4 (9): DJ013_03830 [AWV97345.1]; DJ013_07610 [AWV98044.1]; DJ013_11685 (BshA) [AWV98797.1]; DJ013_07595 [AWV98041.1]; DJ013_10665 [AWV98605.1]; DJ013_16500 [AWV99685.1]; DJ013_17395 [AWV99850.1]; DJ013_07600 [AWV98042.1]; DJ013_14805 [AWV99361.1]
GT5 (1): DJ013_13435 (fragment) [AWV99116.1]
GT8 (1): DJ013_17355 [AWV99842.1]
GT19 (1): DJ013_07900 [AWV98100.1]
GT20 (1): DJ013_01955 [AWV97005.1]
GT23 (1): DJ013_16510 [AWV99687.1]
GT26 (1): DJ013_07590 [AWV98040.1]
GT28 (1): DJ013_18640 (MurG) [AWW00075.1]
GT30 (1): DJ013_06980 [AWV97924.1]
GT32+GT32 (1): DJ013_07505 [AWV98025.1]
GT35 (1): DJ013_10090 (fragment) [AWV98502.1]
GT51 (3): DJ013_00035 [AWV96667.1]; DJ013_06195 [AWV97780.1]; DJ013_11630 [AWV98789.1]
GT60 (2): DJ013_07510 [AWV98026.1]; DJ013_07525 [AWW00837.1]
GT105 (1): DJ013_17840 [AWV99931.1]
GT111 (1): DJ013_11670 [AWV98795.1]
GT119 (2): DJ013_00250 [AWV96705.1]; DJ013_18645 [AWW00076.1]
GT122 (1): DJ013_17350 [AWV99841.1]
GTnc (6): DJ013_13370 [AWV99103.1]; DJ013_19475 [AWW00233.1]; DJ013_20710 [AWW00467.1]; DJ013_14800 [AWV99360.1]; DJ013_12495 [AWV98944.1]; DJ013_17385 [AWV99848.1]
PL6 (3): DJ013_02605 [AWV97122.1]; DJ013_02580 [AWV97117.1]; DJ013_09500 [AWV98393.1]
PL7 (2): DJ013_02185 [AWV97048.1]; DJ013_03490 [AWV97281.1]
PL17 (1): DJ013_09505 [AWV98394.1]
PL35 (1): DJ013_19800 [AWW00294.1]
PL40 (2): DJ013_05480 [AWV97643.1]; DJ013_05490 [AWV97645.1]
PLnc (1): DJ013_09365 [AWV98368.1]
CE4 (2): DJ013_13700 [AWV99163.1]; DJ013_08640 [AWV98233.1]
CE7 (2): DJ013_04215 [AWV97418.1]; DJ013_14650 [AWV99335.1]
CE9 (2): DJ013_00935 (NagA) [AWV96823.1]; DJ013_04175 (NagA) [AWW00791.1]
CE11 (1): DJ013_09825 [AWV98453.1]
CE12+GH28 (1): DJ013_19505 [AWW00239.1]
CE14 (1): DJ013_03290 (Bshb1) [AWW00782.1]
CE15 (1): DJ013_04330 [AWW00796.1]
CE19 (2): DJ013_03570 [AWV97296.1]; DJ013_09360 [AWV98367.1]
CE20 (3): DJ013_05570 [AWV97661.1]; DJ013_15125 [AWV99420.1]; DJ013_14265 [AWV99265.1]
CEnc (1): DJ013_12645 [AWV98968.1]
CBM6 (4): DJ013_00090 [AWV96678.1]; DJ013_03955 [AWV97369.1]; DJ013_10240 [AWV98527.1]; DJ013_19590 [AWW00255.1]
CBM38 (1): DJ013_11325 [AWV98731.1]
CBM48+GH13 (1): DJ013_10680 [AWV98608.1]
CBM50 (2): DJ013_03295 [AWV97246.1]; DJ013_07945 [AWV98107.1]
CBM50+CBM50 (2): DJ013_01070 [AWV96848.1]; DJ013_03730 [AWV97326.1]
CBM51 (1): DJ013_02900 [AWV97178.1]
CBM98+CBM48+GH13+CBMnc+CBM98 (1): DJ013_14985 [AWV99393.1]
CBMnc (1): DJ013_19160 (fragment) [AWW00173.1]
CBMnc+GH78 (1): DJ013_08750 [AWV98251.1]